Organism: Anthoceros agrestis
Source: MapMan bin assignment (PLAZA 5.0)

Genes assigned to this bin (1):
- AagrBONN_evm.TU.Sc2ySwM_228.4383

MapMan bin: DNA damage response > interstrand crosslink (ICL) repair > repair factor (SNM)
Identifier: 14.8.1
Parent bin: DNA damage response > interstrand crosslink (ICL) repair
